Glycerolipid metabolism in Angiostrongylus costaricensis

Class: Lipid metabolism. Proteins placed by automatic annotation (unreviewed entries).

Member: diacylglycerol O-acyltransferase (EC 2.3.1.20); retinol O-fatty-acyltransferase (EC 2.3.1.76). Genes: ACOC_LOCUS2298 (A0A0R3PE49)
  hexadecane-1,2-diol + hexadecanoyl-CoA = 2-hydroxyhexadecyl hexadecanoate + CoA [RHEA:38171]
  1-O-(9Z-octadecenyl)-glycerol + (9Z)-octadecenoyl-CoA = 1-O-(9Z-octadecyl)-3-(9Z-octadecenoyl)-glycerol + CoA [RHEA:55340]
  2,3-di-(9Z)-octadecenoyl-sn-glycerol + (9Z)-octadecenoyl-CoA = 1,2,3-tri-(9Z-octadecenoyl)-glycerol + CoA [RHEA:38439]
  2-(9Z-octadecenoyl)-glycerol + hexadecanoyl-CoA = 1-hexadecanoyl-2-(9Z-octadecenoyl)-sn-glycerol + CoA [RHEA:38071]
  1,2-di-(9Z-octadecenoyl)-glycerol + (9Z)-octadecenoate + H(+) = 1,2,3-tri-(9Z-octadecenoyl)-glycerol + H2O [RHEA:38379]
  1-octadecanoyl-2-(5Z,8Z,11Z,14Z-eicosatetraenoyl)-sn-glycerol + (9Z)-octadecenoyl-CoA = 1-octadecanoyl-2-(5Z,8Z,11Z,14Z)-eicosatetraenoyl-3-(9Z)-octadecenoyl-sn-glycerol + CoA [RHEA:38307]
  13-cis-retinol + hexadecanoyl-CoA = 13-cis-retinyl hexadecanoate + CoA [RHEA:55296]
  1,2-di-(9Z-octadecenoyl)-sn-glycerol + (9Z)-octadecenoyl-CoA = 1,2,3-tri-(9Z-octadecenoyl)-glycerol + CoA [RHEA:38219]
  hexadecan-1-ol + hexadecanoyl-CoA = hexadecyl hexadecanoate + CoA [RHEA:38167]
  2-(9Z-octadecenoyl)-glycerol + (9Z)-octadecenoyl-CoA = 1,2-di-(9Z-octadecenoyl)-sn-glycerol + CoA [RHEA:37911]
  1-(9Z-octadecenoyl)-glycerol + (9Z)-octadecenoyl-CoA = 1,2-di-(9Z-octadecenoyl)-glycerol + CoA [RHEA:37915]
  an acyl-CoA + a 1,2-diacyl-sn-glycerol = a triacyl-sn-glycerol + CoA [RHEA:10868]
  all-trans-retinol + an acyl-CoA = an all-trans-retinyl ester + CoA [RHEA:11488]
  1-O-(9Z-octadecyl)-3-(9Z-octadecenoyl)-glycerol + (9Z)-octadecenoyl-CoA = 1-O-(9Z-octadecenyl)-2,3-di-(9Z-octadecenoyl)glycerol + CoA [RHEA:55344]
  hexadecane-1,2-diol + 2 hexadecanoyl-CoA = 1,2-O,O-dihexadecanoyl-1,2-hexadecanediol + 2 CoA [RHEA:38211]
  1,2-di-(9Z-octadecenoyl)-sn-glycerol + hexadecanoyl-CoA = 1,2-di-(9Z)-octadecenoyl-3-hexadecanoyl-sn-glycerol + CoA [RHEA:38163]
  all-trans-retinol + hexadecanoyl-CoA = all-trans-retinyl hexadecanoate + CoA [RHEA:38175]
  1,3-di-(9Z-octadecenoyl)-glycerol + (9Z)-octadecenoyl-CoA = 1,2,3-tri-(9Z-octadecenoyl)-glycerol + CoA [RHEA:38435]
